One subsystem of 1578165.6 (emmamglass/ProbioticsAndWomensHealth), a genome-scale metabolic model of Mycobacteroides saopaulense: 10 reactions and 43 genes.
The model file names no subsystems; reactions are grouped by the subsystem or pathway that their identifiers have in BiGG, VMH, KEGG or MetaCyc, so a group may be only a fragment of its pathway.
The model names genes by KEGG entries, such as lmoi:VV02_08280. These are probably homologs, not this organism's own genes.

reaction | equation | compartment | EC | gene rule | PMID
4-isopropenyl-7-methyloxepan-2-one lactonohydrolase | (4S,7R)-4-Isopropenyl-7-methyl-2-oxo-oxepanone + H2O -> (3S)-6-Hydroxy-3-isopropenyl-heptanoate + H+ | cytosol | 3.1.1.83 | lmoi:VV02_08280 or mid:MIP_04719 or lmoi:VV02_16325 or msao:MYCSP_02005 or cfus:CYFUS_004828 or amyc:CU254_15790 or noz:DMB37_29945 or pla:Plav_1797 or msal:DSM43276_00710 or kphy:AOZ06_24390 or brc:BCCGELA001_30945 | -
cis-2-Methyl-5-isopropylhexa-2,5-dienoyl-CoA hydro-lyase | cis-2-Methyl-5-isopropylhexa-2,5-dienoyl-CoA + H2O <-> 3-Hydroxy-2,6-dimethyl-5-methylene-heptanoyl-CoA | cytosol | 4.2.1.17 | msao:MYCSP_17820 or msao:MYCSP_04035 or msao:MYCSP_17830 or msao:MYCSP_05220 or msao:MYCSP_06655 or msao:MYCSP_12185 or msao:MYCSP_03460 or msao:MYCSP_04640 or msao:MYCSP_03540 or mcv:BN43_60020 or msao:MYCSP_22265 or msao:MYCSP_21395 or msao:MYCSP_05230 or msao:MYCSP_15290 or msao:MYCSP_21305 or mab:MAB_4164 or msao:MYCSP_02600 or msao:MYCSP_03450 or msao:MYCSP_14185 | -
trans-2-Methyl-5-isopropylhexa-2,5-dienoyl-CoA hydro-lyase | trans-2-Methyl-5-isopropylhexa-2,5-dienoyl-CoA + H2O <-> 3-Hydroxy-2,6-dimethyl-5-methylene-heptanoyl-CoA | cytosol | 4.2.1.17 | msao:MYCSP_17820 or msao:MYCSP_04035 or msao:MYCSP_17830 or msao:MYCSP_05220 or msao:MYCSP_06655 or msao:MYCSP_12185 or msao:MYCSP_03460 or msao:MYCSP_04640 or msao:MYCSP_03540 or mcv:BN43_60020 or msao:MYCSP_22265 or msao:MYCSP_21395 or msao:MYCSP_05230 or msao:MYCSP_15290 or msao:MYCSP_21305 or mab:MAB_4164 or msao:MYCSP_02600 or msao:MYCSP_03450 or msao:MYCSP_14185 | -
Aldehyde:NAD+ oxidoreductase | Perillaldehyde + H2O + NAD <-> Perillic acid + NADH + 2 H+ | cytosol | 1.2.1.3 | msao:MYCSP_20905 or msao:MYCSP_16810 or gdi:GDI0461 or msao:MYCSP_21480 or msao:MYCSP_05380 | -
limonene-1,2-epoxide hydrolase | (1R,2R,4S)-1-methyl-4-(prop-1-en-2-yl)cyclohexane-1,2-diol -> (4S)-Limonene-1,2-epoxide + H2O | cytosol | 3.3.2.8 | nfa:NFA_41920 or msao:MYCSP_15320 or msao:MYCSP_13870 or msao:MYCSP_13865 | -
limonene-1,2-epoxide hydrolase | Limonene-1,2-diol -> Limonene oxide + H2O | cytosol | 3.3.2.8 | nfa:NFA_41920 or msao:MYCSP_15320 or msao:MYCSP_13870 or msao:MYCSP_13865 | -
limonene,NADPH:oxygen oxidoreductase | (+)-Limonene + NADPH + O2 + H+ -> H2O + NADP + Limonene oxide | cytosol | 1.14.13.107 | mkn:MKAN_00970 or pseq:AD006_28495 or msao:MYCSP_02220 or sacg:FDZ84_00685 | -
(S)-limonene,NADH:oxygen oxidoreductase | Limonene + NADH + O2 + H+ -> (4S)-Limonene-1,2-epoxide + H2O + NAD | cytosol | 1.14.13.107 | mkn:MKAN_00970 or pseq:AD006_28495 or msao:MYCSP_02220 or sacg:FDZ84_00685 | -
Limonene 1,2-Monooxygenase | NADH + O2 + H+ + (+)-Limonene -> H2O + NAD + Limonene oxide | cytosol | 1.14.13.107 | mkn:MKAN_00970 or pseq:AD006_28495 or msao:MYCSP_02220 or sacg:FDZ84_00685 | -
(S)-limonene,NADPH:oxygen oxidoreductase | NADPH + O2 + H+ + Limonene -> H2O + NADP + (4S)-Limonene-1,2-epoxide | cytosol | 1.14.13.107 | mkn:MKAN_00970 or pseq:AD006_28495 or msao:MYCSP_02220 or sacg:FDZ84_00685 | -

Subsystem: Limonene and pinene degradation